Organism: Mus musculus (translated from human by orthology)

Regulation collected from pathway and interaction resources:
Foxp3 (Forkhead box protein P3) regulates transcription of [this gene product] [HTRIdb; PMID 20554955]

Target: Trav10
Identifier: A0A075B642